Organism: Klebsiella pneumoniae subsp. ozaenae. Proteins placed by automatic annotation (unreviewed entries).

Sub-pathway: cob(II)yrinate a,c-diamide from sirohydrochlorin (anaerobic route)
Step 6 of 10: cobalt-precorrin-5B (C(1))-methyltransferase (EC 2.1.1.195). Genes: cbiD (NCTC5050_00755, A0A377Z6S7)
  Co-precorrin-5B + S-adenosyl-L-methionine = Co-precorrin-6A + S-adenosyl-L-homocysteine [RHEA:26285]

Sub-pathway: adenosylcobalamin from cob(II)yrinate a,c-diamide
Step 2 of 7: corrinoid adenosyltransferase (EC 2.5.1.17). Genes: btuR_3 (NCTC5050_02046, A0A377ZIE7), yvqK_3 (NCTC5050_02297, A0A378AFX3)
  2 cob(II)yrinate a,c diamide + reduced [electron-transfer flavoprotein] + 2 ATP = 2 adenosylcob(III)yrinate a,c-diamide + 2 triphosphate + oxidized [electron-transfer flavoprotein] + 3 H(+) [RHEA:11528]
  2 cob(II)alamin + reduced [electron-transfer flavoprotein] + 2 ATP = 2 adenosylcob(III)alamin + 2 triphosphate + oxidized [electron-transfer flavoprotein] + 3 H(+) [RHEA:28671]
Step 2 of 7: corrinoid adenosyltransferase (EC 2.5.1.17). Genes: yvqK_2 (NCTC5050_00726, A0A377Z5S5), btuR_1 (NCTC5050_02044, A0A377ZFB4), btuR_2 (NCTC5050_02045, A0A377ZG36)
  2 cob(II)alamin + reduced [electron-transfer flavoprotein] + 2 ATP = 2 adenosylcob(III)alamin + 2 triphosphate + oxidized [electron-transfer flavoprotein] + 3 H(+) [RHEA:28671]
  2 cob(II)yrinate a,c diamide + reduced [electron-transfer flavoprotein] + 2 ATP = 2 adenosylcob(III)yrinate a,c-diamide + 2 triphosphate + oxidized [electron-transfer flavoprotein] + 3 H(+) [RHEA:11528]
Step 5 of 7: adenosylcobinamide-phosphate guanylyltransferase (EC 2.7.7.62); adenosylcobinamide kinase (EC 2.7.1.156). Genes: cobU (NCTC5050_00772, A0A377Z8K3)
  adenosylcob(III)inamide phosphate + GTP + H(+) = adenosylcob(III)inamide-GDP + diphosphate [RHEA:22712]
  adenosylcob(III)inamide + GTP = adenosylcob(III)inamide phosphate + GDP + H(+) [RHEA:15765]
  adenosylcob(III)inamide + ATP = adenosylcob(III)inamide phosphate + ADP + H(+) [RHEA:15769]
Step 7 of 7: adenosylcobinamide-GDP ribazoletransferase (EC 2.7.8.26). Genes: cobS (NCTC5050_05175, A0A378BIC7), cobT_4 (NCTC5050_05174, A0A378BIK6)
  alpha-ribazole 5'-phosphate + adenosylcob(III)inamide-GDP = adenosylcob(III)alamin 5'-phosphate + GMP + H(+) [RHEA:23560]
  alpha-ribazole + adenosylcob(III)inamide-GDP = adenosylcob(III)alamin + GMP + H(+) [RHEA:16049]

Sub-pathway: precorrin-2 from uroporphyrinogen III
Step 1 of 1: uroporphyrinogen-III C-methyltransferase (EC 2.1.1.107); precorrin-2 dehydrogenase (EC 1.3.1.76); sirohydrochlorin ferrochelatase (EC 4.99.1.4). Genes: cysF (NCTC5050_00854, A0A377Z639)
  uroporphyrinogen III + 2 S-adenosyl-L-methionine = precorrin-2 + 2 S-adenosyl-L-homocysteine + H(+) [RHEA:32459]
  precorrin-2 + NAD(+) = sirohydrochlorin + NADH + 2 H(+) [RHEA:15613]
  siroheme + 2 H(+) = sirohydrochlorin + Fe(2+) [RHEA:24360]

Not placed at a step:
Member: threonine-phosphate decarboxylase (EC 4.1.1.81). Genes: cobD_2 (NCTC5050_00714, A0A377Z7X8)
  O-phospho-L-threonine + H(+) = (R)-1-aminopropan-2-yl phosphate + CO2 [RHEA:11492]
Other members. Genes: cobD (NCTC5050_00752, A0A377Z4I5), cbiC (NCTC5050_00754, A0A377Z4J5), cbiN (NCTC5050_00768, A0A377Z4M9), cbiM (NCTC5050_00767, A0A377Z5B7), cbiT (NCTC5050_00757, A0A377Z5M6), cbiH (NCTC5050_00761, A0A377Z604), NCTC5050_00753 (A0A377Z6F9), cbiF (NCTC5050_00758, A0A377Z6H8), cobK (NCTC5050_00762, A0A377Z6J9), cobQ (NCTC5050_00771, A0A377Z6X1), cbiE (NCTC5050_00756, A0A378AHQ5)

Pathway: adenosylcobalamin biosynthesis (cofactor biosynthesis) in Klebsiella pneumoniae subsp. ozaenae.
